Transport, extracellular in Lactobacillus paucivorans DSM 22467
Subsystem of EMBL GEMs Lactobacillus paucivorans DSM 22467, a genome-scale metabolic model of Lactobacillus paucivorans DSM 22467. It holds 35 reactions and 26 genes.
The model file names no subsystems; reactions are grouped by the subsystem or pathway that their identifiers have in BiGG, VMH, KEGG or MetaCyc, so a group may be only a fragment of its pathway.

1. Acetaldehyde reversible transport (ACALDt)
   Acetaldehyde [extracellular space] <=> Acetaldehyde [cytosol]
   Genes: none (spontaneous)

2. L arganine reversible transport via proton symport (ARGt2r)
   L-Arginine [extracellular space] + H+ [extracellular space] => L-Arginine [cytosol] + H+ [cytosol]
   Genes: WP_057879230.1

3. Choline transport via proton symport (CHLt2)
   Choline [extracellular space] + H+ [extracellular space] <=> Choline [cytosol] + H+ [cytosol]
   Genes: WP_057878376.1

4. CO2 transporter via diffusion (CO2t)
   CO2 [extracellular space] <=> CO2 [cytosol]
   Genes: none (spontaneous)

5. Cytidine transport in via sodium symport (CYTDt4)
   Cytidine [extracellular space] + Sodium [extracellular space] => Cytidine [cytosol] + Sodium [cytosol]
   Genes: WP_057877400.1 or WP_057877741.1

6. M-diaminopimelic acid ABC transport (DAPabc)
   ATP [cytosol] + H2O [cytosol] + Meso-2,6-Diaminoheptanedioate [extracellular space] => Meso-2,6-Diaminoheptanedioate [cytosol] + ADP [cytosol] + H+ [cytosol] + Phosphate [cytosol]

7. Deoxycytidine transport in via proton symport (DCYTt2)
   Deoxycytidine [extracellular space] + H+ [extracellular space] => Deoxycytidine [cytosol] + H+ [cytosol]
   Genes: WP_057877741.1

8. Deoxyribose transport via ABC system (DRIBabc)
   ATP [cytosol] + H2O [cytosol] + Deoxyribose [extracellular space] => ADP [cytosol] + H+ [cytosol] + Phosphate [cytosol] + Deoxyribose [cytosol]

9. Ethanolamine transport via diffusion  extracellular (ETHAt)
   Ethanolamine [extracellular space] <=> Ethanolamine [cytosol]

10. Fumarate transport via proton symport (3 H) (FUMt2_3)
   Fumarate [extracellular space] + 3 H+ [extracellular space] => Fumarate [cytosol] + 3 H+ [cytosol]
   Genes: WP_057877613.1

11. Glyceraldehyde facilitated diffusion (GLYALDt)
   D-Glyceraldehyde [extracellular space] <=> D-Glyceraldehyde [cytosol]
   Genes: WP_057877644.1 or WP_057878270.1

12. Glycerol transport via channel (GLYCt)
   Glycerol [cytosol] <=> Glycerol [extracellular space]
   Genes: WP_057877644.1 or WP_057878270.1 or WP_057878574.1

13. Glycine reversible transport via proton symport (GLYt2r)
   Glycine [extracellular space] + H+ [extracellular space] <=> Glycine [cytosol] + H+ [cytosol]
   Genes: WP_057877754.1 or WP_057878024.1

14. Guanine reversible transport via proton symport (GUAt2r)
   Guanine [extracellular space] + H+ [extracellular space] => Guanine [cytosol] + H+ [cytosol]
   Genes: WP_057877660.1 or WP_057878803.1

15. H2O transport via diffusion (H2Ot)
   H2O [extracellular space] <=> H2O [cytosol]
   Genes: WP_057877644.1 (can also be spontaneous)

16. H2St
   Hydrogen sulfide [extracellular space] <=> Hydrogen sulfide [cytosol]
   Genes: none (spontaneous)

17. Hypoxanthine reversible transport via proton symport (HXANt2r)
   H+ [extracellular space] + Hypoxanthine [extracellular space] => H+ [cytosol] + Hypoxanthine [cytosol]
   Genes: WP_057877660.1 or WP_057878803.1

18. Potassium reversible transport  via proton symport (Kt2r)
   H+ [extracellular space] + Potassium [extracellular space] => H+ [cytosol] + Potassium [cytosol]
   Genes: WP_057877907.1 or WP_057879231.1 or (WP_057879231.1 and WP_057879232.1)

19. L lysine reversible transport via proton symport (LYSt2r)
   H+ [extracellular space] + L-Lysine [extracellular space] => H+ [cytosol] + L-Lysine [cytosol]
   Genes: WP_057879281.1

20. Sodium proton antiporter  HNA is 11 (NAt3_1)
   Sodium [cytosol] + H+ [extracellular space] => H+ [cytosol] + Sodium [extracellular space]
   Genes: WP_057878324.1 or WP_057878681.1 or WP_057878972.1

21. Sodium proton antiporter (H:NA is 1.5) (NAt3_15)
   2 Sodium [cytosol] + 3 H+ [extracellular space] => 3 H+ [cytosol] + 2 Sodium [extracellular space]
   Genes: WP_057879365.1

22. Ammonia reversible transport (NH4t)
   Ammonium [extracellular space] <=> Ammonium [cytosol]
   Genes: WP_057878775.1 (can also be spontaneous)

23. Nmntp (NMNTP)
   H+ [extracellular space] + NMN [extracellular space] => H+ [cytosol] + NMN [cytosol]
   Genes: WP_057877986.1

24. O2 transport  diffusion (O2t)
   O2 [extracellular space] <=> O2 [cytosol]
   Genes: none (spontaneous)

25. Pantothenate reversible transport via proton symport (PNTOt2)
   H+ [extracellular space] + (R)-Pantothenate [extracellular space] <=> H+ [cytosol] + (R)-Pantothenate [cytosol]

26. Putrescine/ornithine antiporter (PTRCORNt7)
   Ornithine [cytosol] + Putrescine [extracellular space] <=> Putrescine [cytosol] + Ornithine [extracellular space]
   Genes: WP_057879137.1 or WP_083488578.1

27. Putrescine transport in via proton symport, reversible (PTRCt2)
   H+ [extracellular space] + Putrescine [extracellular space] => H+ [cytosol] + Putrescine [cytosol]
   Genes: WP_057879137.1

28. Pyridoxine transport via diffusion (PYDXNtr)
   Pyridoxine [extracellular space] <=> Pyridoxine [cytosol]

29. Spermidine transport out via proton antiport (SPMDt3)
   Spermidine [cytosol] + H+ [extracellular space] => H+ [cytosol] + Spermidine [extracellular space]
   Genes: WP_057877868.1

30. Thymidine transport in via sodium symport (THMDt4)
   Sodium [extracellular space] + Thymidine [extracellular space] => Sodium [cytosol] + Thymidine [cytosol]
   Genes: WP_057877400.1 or WP_057877741.1

31. Thiamine transport in via proton symport (THMt2)
   H+ [extracellular space] + Thiamin [extracellular space] => H+ [cytosol] + Thiamin [cytosol]

32. Urea transport via facilitate diffusion (UREAt)
   Urea [extracellular space] <=> Urea [cytosol]
   Genes: WP_057877644.1 or WP_057878270.1

33. Uridine transport in via proton symport (URIt2)
   H+ [extracellular space] + Uridine [extracellular space] => H+ [cytosol] + Uridine [cytosol]
   Genes: WP_057877741.1

34. Uridine transport in via sodium symport (URIt4)
   Sodium [extracellular space] + Uridine [extracellular space] => Sodium [cytosol] + Uridine [cytosol]
   Genes: WP_057877400.1 or WP_057877741.1

35. Xanthine reversible transport (XANt)
   Xanthine [extracellular space] <=> Xanthine [cytosol]
   Genes: WP_083488542.1

Genes: WP_057879230.1, WP_057878376.1, WP_057877400.1, WP_057877741.1, WP_057877613.1, WP_057877644.1, WP_057878270.1, WP_057878574.1, WP_057877754.1, WP_057878024.1, WP_057877660.1, WP_057878803.1, WP_057877907.1, WP_057879231.1, WP_057879232.1, WP_057879281.1, WP_057878324.1, WP_057878681.1, WP_057878972.1, WP_057879365.1, WP_057878775.1, WP_057877986.1, WP_057879137.1, WP_083488578.1, WP_057877868.1, WP_083488542.1